EMBL GEMs Marinobacter lipolyticus SM19: Fatty Acid Degradation
Organism: Marinobacter lipolyticus SM19
3 reactions and 5 genes.
The model file names no subsystems; reactions are grouped by the subsystem or pathway that their identifiers have in BiGG, VMH, KEGG or MetaCyc, so a group may be only a fragment of its pathway.

reaction | equation | compartment | EC | gene rule | PMID
Acyl-CoA dehydrogenase (butanoyl-CoA) | Crotonoyl-CoA + H+ + Nicotinamide adenine dinucleotide - reduced => Butanoyl-CoA + Nicotinamide adenine dinucleotide | cytosol | 1.3.99.2 | WP_012138653.1 | -
Acyl-CoA dehydrogenase (hexanoyl-CoA) | H+ + Trans-Hex-2-enoyl-CoA + Nicotinamide adenine dinucleotide - reduced => Hexanoyl-CoA (n-C6:0CoA) + Nicotinamide adenine dinucleotide | cytosol | 1.3.1.44 | WP_012137158.1 or WP_012138653.1 | -
Fatty acid  CoA ligase  tetradecanoate | ATP + Coenzyme A + Tetradecanoate (n-C14:0) => AMP + Diphosphate + Tetradecanoyl-CoA (n-C14:0CoA) | cytosol | - | WP_012138357.1 or WP_012138364.1 or WP_012138560.1 | -